Lipoprotein biosynthesis (diacylglyceryl transfer) in Anaerotruncus colihominis

Class: Protein modification. Proteins placed by automatic annotation (unreviewed entries).

Member: phosphatidylglycerol--prolipoprotein diacylglyceryl transferase (EC 2.5.1.145). Genes: lgt (B5F11_02510, A0A1Y4MRS6), lgt (D0435_15240, A0A845QP22)
  L-cysteinyl-[prolipoprotein] + a 1,2-diacyl-sn-glycero-3-phospho-(1'-sn-glycerol) = an S-1,2-diacyl-sn-glyceryl-L-cysteinyl-[prolipoprotein] + sn-glycerol 1-phosphate + H(+) [RHEA:56712]
